One subsystem of EMBL GEMs Alteromonas lipolytica JW12, a genome-scale metabolic model of Alteromonas lipolytica JW12: 92 reactions and 77 genes.
The model file names no subsystems; reactions are grouped by the subsystem or pathway that their identifiers have in BiGG, VMH, KEGG or MetaCyc, so a group may be only a fragment of its pathway.

1. Adenine deaminase, EC 3.5.4.2
   Adenine + H+ + H2O => Hypoxanthine + Ammonium  (cytosol)
   Genes: WP_070177320.1

2. Hypoxanthine dehydrogenase, EC 1.17.1.4
   H2O + Hypoxanthine + NAD+ => H+ + NADH + Xanthine  (cytosol)
   Genes: WP_070175795.1 or WP_070176231.1 or WP_070176272.1 or (WP_070174484.1 and WP_070174485.1)

3. Xanthine dehydrogenase, EC 1.17.1.4
   H2O + NAD+ + Xanthine => H+ + NADH + Urate  (cytosol)
   Genes: WP_070175795.1 or WP_070176231.1 or WP_070176272.1 or (WP_070174484.1 and WP_070174485.1)

4. Hypoxanthine phosphoribosyltransferase (Hypoxanthine), EC 2.4.2.8
   Hypoxanthine + 5-Phospho-alpha-D-ribose 1-diphosphate => IMP + Diphosphate  (cytosol)
   Genes: WP_070174535.1 or WP_070175134.1

5. 5'-nucleotidase (IMP), EC 3.1.3.5
   H2O + IMP => Inosine + Phosphate  (cytosol)
   Genes: WP_070176389.1

6. Inosine hydrolase, EC 3.2.2.8
   H2O + Inosine => Hypoxanthine + D-Ribose  (cytosol)
   Genes: WP_070176887.1

7. Purine-nucleoside phosphorylase (Deoxyinosine), EC 2.4.2.4
   Deoxyinosine + Phosphate <=> 2-Deoxy-D-ribose 1-phosphate + Hypoxanthine  (cytosol)

8. Deoxyuridine phosphorylase, EC 2.4.2.4
   Deoxyuridine + Phosphate <=> 2-Deoxy-D-ribose 1-phosphate + Uracil  (cytosol)

9. Dihydrouracil dehydrogenase (NAD), EC 1.3.1.1
   5,6-dihydrouracil + NAD+ <=> H+ + NADH + Uracil  (cytosol)

10. Pyrimidine oxygenase
   H+ + NADH + O2 + Uracil => NAD+ + Ureidoacrylate peracid  (cytosol)
   Genes: WP_070178513.1 and WP_070178578.1

11. Peroxyureidoacrylate hydrolase, EC 3.5.1.110
   H2O + Ureidoacrylate peracid => Carbamate + H+ + Peroxyaminoacrylate  (cytosol)
   Genes: WP_070178512.1

12. Carbamate deaminase, EC 4.2.1.104
   Carbamate + 2 H+ => CO2 + Ammonium  (cytosol)
   Genes: none (spontaneous)

13. Peroxyaminoacrylate reductase
   NADH + Peroxyaminoacrylate => 3-Aminoacrylate + H2O + NAD+  (cytosol)
   Genes: WP_070178511.1

14. 3-aminoacrylate hydrolase, EC 3.5.1.-
   3-Aminoacrylate + H+ + H2O => Malonate semialdehyde + Ammonium  (cytosol)
   Genes: WP_070178510.1

15. Uracil phosphoribosyltransferase, EC 2.4.2.9
   5-Phospho-alpha-D-ribose 1-diphosphate + Uracil => Diphosphate + UMP  (cytosol)
   Genes: WP_070176954.1

16. 5'-nucleotidase (UMP), EC 3.1.3.5
   H2O + UMP => Phosphate + Uridine  (cytosol)
   Genes: WP_070176389.1

17. Uridine kinase (GTP:Uridine), EC 2.7.1.48
   GTP + Uridine => GDP + H+ + UMP  (cytosol)
   Genes: WP_070174661.1

18. UMP kinase, EC 2.7.4.4
   ATP + UMP <=> ADP + UDP  (cytosol)
   Genes: WP_070176181.1 or WP_070177160.1

19. Adenylate kinase, EC 2.7.4.3
   AMP + ATP <=> 2 ADP  (cytosol)
   Genes: WP_070176525.1

20. Adentylate kinase (GTP), EC 2.7.4.4
   AMP + GTP <=> ADP + GDP  (cytosol)
   Genes: WP_070176525.1

21. Adenylate cyclase, EC 4.6.1.1
   ATP => CAMP + Diphosphate  (cytosol)
   Genes: WP_070175893.1 or WP_070176912.1 or WP_070177591.1 or WP_070178288.1

22. 3',5'-cyclic-nucleotide phosphodiesterase, EC 3.1.4.53
   CAMP + H2O => AMP + H+  (cytosol)
   Genes: WP_070175575.1 or WP_070176961.1 or WP_070178473.1

23. Adenine phosphoribosyltransferase, EC 2.4.2.8
   Adenine + 5-Phospho-alpha-D-ribose 1-diphosphate => AMP + Diphosphate  (cytosol)
   Genes: WP_070176530.1

24. Ap4A synthetase, EC 2.7.7
   2 ATP + H+ => P1,P4-Bis(5'-adenosyl) tetraphosphate + Diphosphate  (cytosol)
   Genes: WP_070174776.1

25. Ap4A hydrolase, EC 3.6.1.41
   P1,P4-Bis(5'-adenosyl) tetraphosphate + H2O => 2 ADP + 2 H+  (cytosol)
   Genes: WP_070176685.1

26. ATP amine hydrolysis (spontaneous), EC 3.5.4.18
   ATP + H+ + H2O => ITP + Ammonium  (cytosol)
   Genes: none (spontaneous)

27. Adentylate kinase (ITP)
   AMP + ITP <=> ADP + IDP  (cytosol)
   Genes: WP_070176525.1

28. Nucleoside-triphosphatase (ITP), EC 3.6.1.5
   H2O + ITP => H+ + IDP + Phosphate  (cytosol)
   Genes: WP_070177470.1 or WP_070177641.1

29. Nucleoside triphosphate pyrophosphorylase (itp), EC 3.6.1.8
   H2O + ITP => H+ + IMP + Diphosphate  (cytosol)
   Genes: WP_070178151.1

30. Cytosine deaminase, EC 3.5.4.1
   Cytosine + H+ + H2O => Ammonium + Uracil  (cytosol)
   Genes: WP_070175463.1

31. Cytidylate kinase (CMP), EC 2.7.4.25
   ATP + CMP <=> ADP + CDP  (cytosol)
   Genes: WP_070176181.1

32. Nucleoside-diphosphate kinase (ATP:CDP), EC 2.7.4.6
   ATP + CDP <=> ADP + CTP  (cytosol)
   Genes: WP_070176525.1 or WP_070178098.1

33. Nucleoside-triphosphatase (CTP), EC 3.6.1.5
   CTP + H2O => CDP + H+ + Phosphate  (cytosol)
   Genes: WP_070177641.1

34. Ribonucleoside-diphosphate reductase (CDP), EC 1.17.4.1
   CDP + Reduced thioredoxin => DCDP + H2O + Oxidized thioredoxin  (cytosol)
   Genes: WP_070178399.1 or (WP_070176185.1 and WP_070176186.1) or (WP_070176185.1 and WP_070176186.1 and WP_070178399.1) or (WP_070176185.1 and WP_070176186.1 and WP_070178652.1)

35. Cytidylate kinase (dCMP), EC 2.7.4.25
   ATP + DCMP <=> ADP + DCDP  (cytosol)
   Genes: WP_070176181.1

36. Nucleoside-diphosphate kinase (ATP:dCDP), EC 2.7.4.6
   ATP + DCDP <=> ADP + DCTP  (cytosol)
   Genes: WP_070176525.1 or WP_070178098.1

37. DCTP deaminase, EC 3.5.4.13
   DCTP + H+ + H2O => DUTP + Ammonium  (cytosol)
   Genes: WP_070175710.1

38. Nucleoside-diphosphate kinase (ATP:dUDP), EC 2.7.4.6
   ATP + DUDP <=> ADP + DUTP  (cytosol)
   Genes: WP_070176525.1 or WP_070178098.1

39. Nucleoside triphosphate pyrophosphorylase (dctp), EC 3.6.1.65
   DCTP + H2O => DCMP + H+ + Diphosphate  (cytosol)
   Genes: WP_070175425.1 or WP_070176697.1

40. 5'-nucleotidase (dCMP), EC 3.1.3.89
   DCMP + H2O => Deoxycytidine + Phosphate  (cytosol)
   Genes: WP_070176389.1 or WP_083271557.1

41. Deoxycytidine deaminase, EC 3.5.4.5
   Deoxycytidine + H+ + H2O => Deoxyuridine + Ammonium  (cytosol)
   Genes: WP_070175975.1

42. Deoxyuridine kinase (ATP:Deoxyuridine), EC 2.7.1.21
   ATP + Deoxyuridine => ADP + DUMP + H+  (cytosol)
   Genes: WP_070176960.1

43. 5'-nucleotidase (dUMP), EC 3.1.3.89
   DUMP + H2O => Deoxyuridine + Phosphate  (cytosol)
   Genes: WP_070176389.1 or WP_083271557.1

44. Thymidylate synthase, EC 2.1.1.45
   DUMP + 5,10-Methylenetetrahydrofolate => 7,8-Dihydrofolate + DTMP  (cytosol)
   Genes: WP_070176374.1 or WP_070177296.1

45. DTMP kinase, EC 2.7.4.9
   ATP + DTMP <=> ADP + DTDP  (cytosol)
   Genes: WP_070175055.1

46. Nucleoside-diphosphate kinase (ATP:dTDP), EC 2.7.4.6
   ATP + DTDP <=> ADP + DTTP  (cytosol)
   Genes: WP_070176525.1 or WP_070178098.1

47. Nucleoside triphosphate pyrophosphorylase (dttp), EC 3.6.1.19
   DTTP + H2O => DTMP + H+ + Diphosphate  (cytosol)
   Genes: WP_070176697.1

48. 5'-nucleotidase (dTMP), EC 3.1.3.89
   DTMP + H2O => Phosphate + Thymidine  (cytosol)
   Genes: WP_070176389.1 or WP_083271557.1

49. Thymidine kinase (ATP:thymidine), EC 2.7.1.21
   ATP + Thymidine => ADP + DTMP + H+  (cytosol)
   Genes: WP_070176960.1

50. Uridylate kinase (dUMP), EC 2.7.4.9
   ATP + DUMP <=> ADP + DUDP  (cytosol)
   Genes: WP_070177160.1

51. Nucleoside triphosphate pyrophosphorylase (ctp), EC 3.6.1.8
   CTP + H2O => CMP + H+ + Diphosphate  (cytosol)
   Genes: WP_070175425.1 or WP_070176697.1

52. Diguanylate cyclase
   2 GTP => 2 Diphosphate + Cyclic diguanosine monophosphate  (cytosol)
   Genes: WP_070174842.1 or WP_070175340.1 or WP_070175460.1 or WP_070175661.1 or WP_070175793.1 or WP_070175811.1 or WP_070175812.1 or WP_070175940.1 or WP_070176157.1 or WP_070176372.1 or WP_070176476.1 or WP_070176508.1 or WP_070176679.1 or WP_070176761.1 or WP_070176903.1 or WP_070177122.1 or WP_070178158.1 or WP_070178571.1 or WP_083271776.1

53. GTP amine hydrolysis (spontaneous)
   GTP + H+ + H2O => Ammonium + XTP  (cytosol)
   Genes: none (spontaneous)

54. Nucleoside triphosphate pyrophosphorylase (xtp), EC 3.6.1.66
   H2O + XTP => H+ + Diphosphate + Xanthosine 5'-phosphate  (cytosol)
   Genes: WP_070178151.1

55. 5'-nucleotidase (XMP), EC 3.1.3.5
   H2O + Xanthosine 5'-phosphate => Phosphate + Xanthosine  (cytosol)
   Genes: WP_070176389.1

56. Xanthosine hydrolase, EC 3.2.2.1
   H2O + Xanthosine => D-Ribose + Xanthine  (cytosol)
   Genes: WP_070176887.1

57. Guanylate cyclase, EC 4.6.1.2
   GTP => 3',5'-Cyclic GMP + Diphosphate  (cytosol)
   Genes: WP_070177591.1 or WP_070178288.1

58. 3',5'-cyclic-nucleotide phosphodiesterase, EC 3.1.4.35
   3',5'-Cyclic GMP + H2O => GMP + H+  (cytosol)
   Genes: WP_070175575.1 or WP_070178473.1

59. Guanylate kinase (GMP:ATP), EC 2.7.4.8
   ATP + GMP <=> ADP + GDP  (cytosol)
   Genes: WP_070175441.1

60. 5'-nucleotidase (GMP), EC 3.1.3.5
   GMP + H2O => Guanosine + Phosphate  (cytosol)
   Genes: WP_070176389.1

61. Guanine deaminase, EC 3.5.4.3
   Guanine + H+ + H2O => Ammonium + Xanthine  (cytosol)
   Genes: WP_070174480.1

62. Guanine phosphoribosyltransferase, EC 2.4.2.8
   Guanine + 5-Phospho-alpha-D-ribose 1-diphosphate => GMP + Diphosphate  (cytosol)
   Genes: WP_070174535.1 or WP_070175134.1

63. Linear diguanylate phosphodiesterase
   H2O + 5-Phosphoguanylyl(3->5)guanosine => 2 GMP + H+  (cytosol)

64. Nucleoside-diphosphate kinase (ATP:GDP), EC 2.7.4.6
   ATP + GDP <=> ADP + GTP  (cytosol)
   Genes: WP_070176525.1 or WP_070178098.1

65. Nucleoside-diphosphate kinase (ATP:UDP), EC 2.7.4.6
   ATP + UDP <=> ADP + UTP  (cytosol)
   Genes: WP_070176525.1 or WP_070178098.1

66. Nucleoside triphosphate pyrophosphorylase (utp), EC 3.6.1.8
   H2O + UTP => H+ + Diphosphate + UMP  (cytosol)
   Genes: WP_070176697.1

67. Nicotinate-nucleotide adenylyltransferase, EC 2.7.7.18
   ATP + H+ + Nicotinate D-ribonucleotide <=> Deamino-NAD+ + Diphosphate  (cytosol)
   Genes: WP_070175950.1

68. 5'-nucleotidase (CMP), EC 3.1.3.91
   CMP + H2O => Cytidine + Phosphate  (cytosol)
   Genes: WP_070176389.1

69. Cytidine deaminase, EC 3.5.4.5
   Cytidine + H+ + H2O => Ammonium + Uridine  (cytosol)
   Genes: WP_070175975.1

70. Cytidine kinase (GTP), EC 2.7.1.48
   Cytidine + GTP => CMP + GDP + H+  (cytosol)
   Genes: WP_070174661.1

71. 5'-nucleotidase (AMP), EC 3.1.3.5
   AMP + H2O => Adenosine + Phosphate  (cytosol)
   Genes: WP_070176389.1

72. Adenosine deaminase, EC 3.5.4.4
   Adenosine + H+ + H2O => Inosine + Ammonium  (cytosol)
   Genes: WP_070174489.1 or WP_070174493.1 or WP_070176211.1

73. Adenosine kinase, EC 2.7.1.74
   Adenosine + ATP => ADP + AMP + H+  (cytosol)
   Genes: WP_070176525.1

74. Nucleoside-triphosphatase (GTP), EC 3.6.5.6
   GTP + H2O => GDP + H+ + Phosphate  (cytosol)
   Genes: WP_070177641.1

75. Nucleoside triphosphate pyrophosphorylase (gtp), EC 3.6.1.8
   GTP + H2O => GMP + H+ + Diphosphate  (cytosol)
   Genes: WP_070176697.1 or WP_070178352.1

76. Nucleoside triphosphate pyrophosphorylase (atp), EC 3.6.1.8
   ATP + H2O => AMP + H+ + Diphosphate  (cytosol)
   Genes: WP_070176697.1

77. Nucleoside triphosphate tripolyhydrolase
   GTP + H2O => Guanosine + Inorganic triphosphate  (cytosol)
   Genes: WP_083271556.1

78. Ribonucleoside-diphosphate reductase (ADP), EC 1.17.4.1
   ADP + Reduced thioredoxin => DADP + H2O + Oxidized thioredoxin  (cytosol)
   Genes: WP_070178399.1 or (WP_070176185.1 and WP_070176186.1) or (WP_070176185.1 and WP_070176186.1 and WP_070178399.1) or (WP_070176185.1 and WP_070176186.1 and WP_070178652.1)

79. Deoxyadenylate kinase, EC 2.7.4.3
   ATP + DAMP <=> ADP + DADP  (cytosol)
   Genes: WP_070176525.1 or WP_070178149.1

80. Nucleoside-diphosphate kinase (ATP:dADP), EC 2.7.4.6
   ATP + DADP <=> ADP + DATP  (cytosol)
   Genes: WP_070176525.1 or WP_070178098.1

81. DATP amine hydrolysis (spontaneous)
   DATP + H+ + H2O => DITP + Ammonium  (cytosol)
   Genes: none (spontaneous)

82. Nucleoside triphosphate pyrophosphorylase (ditp), EC 3.6.1.66
   DITP + H2O => DIMP + H+ + Diphosphate  (cytosol)
   Genes: WP_070178151.1

83. 5'-nucleotidase (dIMP)
   DIMP + H2O => Deoxyinosine + Phosphate  (cytosol)
   Genes: WP_070176389.1 or WP_083271557.1

84. Nucleoside triphosphate pyrophosphorylase (datp), EC 3.6.1.19
   DATP + H2O => DAMP + H+ + Diphosphate  (cytosol)
   Genes: WP_070174893.1 or WP_070176697.1

85. 5'-nucleotidase (dAMP), EC 3.1.3.89
   DAMP + H2O => Deoxyadenosine + Phosphate  (cytosol)
   Genes: WP_070176389.1 or WP_083271557.1

86. Deoxyadenosine deaminase, EC 3.5.4.4
   Deoxyadenosine + H+ + H2O => Deoxyinosine + Ammonium  (cytosol)
   Genes: WP_070174489.1 or WP_070174493.1 or WP_070176211.1

87. Ribonucleoside-diphosphate reductase (GDP), EC 1.17.4.1
   GDP + Reduced thioredoxin => DGDP + H2O + Oxidized thioredoxin  (cytosol)
   Genes: WP_070178399.1 or (WP_070176185.1 and WP_070176186.1) or (WP_070176185.1 and WP_070176186.1 and WP_070178399.1) or (WP_070176185.1 and WP_070176186.1 and WP_070178652.1)

88. Deoxyguanylate kinase (dGMP:ATP), EC 2.7.4.8
   ATP + DGMP <=> ADP + DGDP  (cytosol)
   Genes: WP_070175441.1

89. Nucleoside-diphosphate kinase (ATP:dGDP), EC 2.7.4.6
   ATP + DGDP <=> ADP + DGTP  (cytosol)
   Genes: WP_070176525.1 or WP_070178098.1

90. Nucleoside triphosphate pyrophosphorylase (dgtp), EC 3.6.1.19
   DGTP + H2O => DGMP + H+ + Diphosphate  (cytosol)
   Genes: WP_070176697.1 or WP_070178352.1

91. 5'-nucleotidase (dGMP), EC 3.1.3.89
   DGMP + H2O => Deoxyguanosine + Phosphate  (cytosol)
   Genes: WP_070176389.1 or WP_083271557.1

92. Ribonucleoside-diphosphate reductase (UDP), EC 1.17.4.1
   Reduced thioredoxin + UDP => DUDP + H2O + Oxidized thioredoxin  (cytosol)
   Genes: WP_070178399.1 or (WP_070176185.1 and WP_070176186.1) or (WP_070176185.1 and WP_070176186.1 and WP_070178399.1) or (WP_070176185.1 and WP_070176186.1 and WP_070178652.1)

Genes: WP_070178510.1, WP_070174489.1, WP_070174493.1, WP_070176211.1, WP_070177320.1, WP_070176525.1, WP_070175893.1, WP_070176912.1, WP_070177591.1, WP_070178288.1, WP_070176530.1, WP_070176685.1, WP_070174776.1, WP_070175463.1, WP_070175975.1, WP_070174661.1, WP_070176181.1, WP_070178149.1, WP_070175710.1, WP_070175441.1, WP_070174842.1, WP_070175340.1, WP_070175460.1, WP_070175661.1, WP_070175793.1, WP_070175811.1, WP_070175812.1, WP_070175940.1, WP_070176157.1, WP_070176372.1, WP_070176476.1, WP_070176508.1, WP_070176679.1, WP_070176761.1, WP_070176903.1, WP_070177122.1, WP_070178158.1, WP_070178571.1, WP_083271776.1, WP_070175055.1, WP_070176960.1, WP_070174480.1, WP_070174535.1, WP_070175134.1, WP_070175795.1, WP_070176231.1, WP_070176272.1, WP_070174484.1, WP_070174485.1, WP_070176887.1, WP_070178098.1, WP_070175950.1, WP_070176389.1, WP_083271557.1, WP_070177470.1, WP_070177641.1, WP_070176697.1, WP_070178352.1, WP_070178151.1, WP_070175425.1, WP_070174893.1, WP_083271556.1, WP_070175575.1, WP_070176961.1, WP_070178473.1, WP_070178511.1, WP_070178513.1, WP_070178578.1, WP_070178399.1, WP_070176185.1, WP_070176186.1, WP_070178652.1, WP_070176374.1, WP_070177296.1, WP_070177160.1, WP_070176954.1, WP_070178512.1

Subsystem: Nucleotide Salvage Pathway